DNA damage response > base excision repair (BER) > oxoguanine DNA glycosylase (OGG1)
Tarenaya hassleriana, MapMan bin assignment (PLAZA 5.0)

Identifier: 14.5.2
Parent bin: DNA damage response > base excision repair (BER)

Genes assigned to this bin (1):
- THA.LOC104800213
